L-tryptophan degradation via kynurenine pathway in Saprospira grandis str. Lewin

Class: Amino-acid degradation. Proteins placed by automatic annotation (unreviewed entries).

Sub-pathway: L-kynurenine from L-tryptophan
Step 1 of 2: tryptophan 2,3-dioxygenase (EC 1.13.11.11). Genes: kynA (SGRA_p0023, H6LAZ8)
  L-tryptophan + O2 = N-formyl-L-kynurenine [RHEA:24536]
